# DNA damage response > DNA repair polymerase activities > DNA polymerase eta (POLH)

Organism: Micromonas commoda
Source: MapMan bin assignment (PLAZA 5.0)

Genes assigned to this bin (2):
- MCO03G362
- MCO16G582

Identifier: 14.2.1
Parent bin: DNA damage response > DNA repair polymerase activities
